Organism: Homo sapiens

Components:
1. RPS13 (Small ribosomal subunit protein uS15, UniProt P62277)
2. PRR3 (Proline-rich protein 3, UniProt P79522)
3. ZNF45 (Zinc finger protein 45, UniProt Q02386)
4. ZNF689 (Zinc finger protein 689, UniProt Q96CS4)
5. YTHDC2 (3'-5' RNA helicase YTHDC2, UniProt Q9H6S0)

Evidence: machine learning method evidence used in automatic assertion (ECO:0008004)
References: PMID 34819669

Complex: Nucleic acid binding complex
Complex Portal accession: CPX-26306